Cysteine and methionine metabolism in unclassified Clostridiales 2 (metagenomic species pangenome msp_0302)
Subsystem of Gut microbiome atlas model msp_0302, a genome-scale metabolic model of unclassified Clostridiales 2 (metagenomic species pangenome msp_0302). It holds 29 reactions.
The model file names no subsystems; reactions are grouped by the subsystem or pathway that their identifiers have in BiGG, VMH, KEGG or MetaCyc, so a group may be only a fragment of its pathway.

1. serine O-acetyltransferase, EC 2.3.1.30
   Acetyl-CoA + L-Serine -> CoA + O-Acetyl-L-serine  (cytosol)

2. L-Cysteine L-homocysteine-lyase (deaminating), EC 4.1.99.1, 4.4.1.1, 4.4.1.8
   H2O + L-Cysteine -> NH3 + Pyruvate + H2S  (cytosol)

3. L-Cystine Lysteine-lyase (deaminating), EC 4.4.1.1, 4.4.1.8
   H2O + L-Cystine <-> NH3 + Pyruvate + Thiocysteine  (cytosol)

4. 3-sulfolactate bisulfite-lyase, EC 4.4.1.24
   3-Sulfolactate <-> Pyruvate + Sulfite  (cytosol)

5. O-Acetyl-L-homoserine acetate-lyase (adding methanethiol), EC 2.5.1.49, 4.2.99.8, 4.2.99.10
   H2S + O-Acetyl-L-homoserine -> Acetate + H+ + Homocysteine  (cytosol)

6. O-Acetyl-L-homoserine succinate-lyase (adding cysteine), EC 2.5.1.49, 4.2.99.9
   L-Cysteine + O-Acetyl-L-homoserine <-> Acetate + Cystathionine  (cytosol)

7. 5-Methyltetrahydrofolate:L-homocysteine S-methyltransferase, EC 2.1.1.13, 2.1.1.14
   5-Methyltetrahydrofolate + Homocysteine -> L-Methionine + Tetrahydrofolate  (cytosol)

8. ATP:L-methione S-adenosyltransferase, EC 2.5.1.6
   H2O + ATP + L-Methionine <-> Phosphate + PPi + S-Adenosyl-L-methionine  (cytosol)

9. S-Adenosyl-L-methionine carboxy-lyase, EC 4.1.1.50
   S-Adenosyl-L-methionine + H+ -> CO2 + S-Adenosylmethioninamine  (cytosol)

10. S-Adenosylmethioninamine:putrescine 3-aminopropyltransferase, EC 2.5.1.16
   Putrescine + S-Adenosylmethioninamine -> H+ + 5-Methylthioadenosine + Spermidine  (cytosol)

11. Methylthioadenosine methylthioribohydrolase, EC 3.2.2.16, 3.2.2.9
   H2O + 5-Methylthioadenosine <-> Adenine + 5-Methylthio-D-ribose  (cytosol)

12. S-Adenosyl-L-homocysteine homocysteinylribohydrolase, EC 3.2.2.9
   H2O + S-Adenosyl-homocysteine <-> Adenine + S-Ribosylhomocysteine  (cytosol)

13. 5'-Methylthioadenosine:orthophosphate, EC 2.4.2.28
   Phosphate + H+ + 5-Methylthioadenosine <-> Adenine + methylthioribose-1-phosphate  (cytosol)

14. 5-Methylthio-5-deoxy-D-ribose-1-phosphate ketol-isomerase, EC 5.3.1.23
   methylthioribose-1-phosphate <-> methylthioribulose-1-phosphate  (cytosol)

15. S-Methyl-5-thio-D-ribulose-1-phosphate hydro-lyase, EC 4.2.1.109
   methylthioribulose-1-phosphate -> H2O + 2,3-diketo5-methylthio-1-phosphopentane  (cytosol)

16. 2,3-diketo-5-methylthiopentyl-1-phosphate enolase, EC 3.1.3.77
   2,3-diketo5-methylthio-1-phosphopentane <-> H+ + 2-Hydroxy-3-keto-5-methylthiopentenyl-1-phosphate  (cytosol)

17. 2-hydroxy-3-keto-5-methylthiopentenyl-1-phosphate phophatase, EC 3.1.3.77
   H2O + 2-Hydroxy-3-keto-5-methylthiopentenyl-1-phosphate -> Phosphate + H+ + 1,2-dihydroxy-3-keto-5-methylthiopentene  (cytosol)

18. 1,2-dihydroxy-5-(methylthio)pent-1-en-3-one:oxygen oxidoreductase, EC 1.13.11.54
   O2 + 1,2-dihydroxy-3-keto-5-methylthiopentene -> Formate + H+ + 4-methylthio 2-oxobutyrate  (cytosol)

19. 2-keto-4-methylthiobutyrate transamination, EC 2.6.1.5, 2.6.1.57
   L-Glutamate + 4-methylthio 2-oxobutyrate <-> 2-Oxoglutarate + L-Methionine  (cytosol)

20. L-Cysteine:2-oxoglutarate aminotransferase, EC 2.6.1.3, 2.6.1.1
   2-Oxoglutarate + L-Cysteine <-> L-Glutamate + Mercaptopyruvate  (cytosol)

21. L-Cysteate:2-oxoglutarate aminotransferase, EC 2.6.1.1
   2-Oxoglutarate + L-Cysteate <-> L-Glutamate + 3-Sulfopyruvate  (cytosol)

22. 3-Sulfino-L-alanine:2-oxoglutarate aminotransferase, EC 2.6.1.1
   L-Glutamate + 3-Sulfinopyruvate -> 2-Oxoglutarate + 3-Sulfinoalanine  (cytosol)

23. 3-Mercaptolactate:NAD+ oxidoreductase, EC 1.1.1.27
   NADH + H+ + Mercaptopyruvate -> NAD + 3-Mercaptolactate  (cytosol)

24. S-Adenosyl-L-methionine:DNA (cytosine-5-)-methyltransferase, EC 2.1.1.37
   S-Adenosyl-L-methionine + DNA cytosine -> S-Adenosyl-homocysteine + H+ + DNA 5-methylcytosine  (cytosol)

25. O-Succinyl-L-homoserine succinate-lyase (adding cysteine), EC 2.5.1.48, 4.2.99.9, 2.5.1.-
   H2S + O-Succinyl-L-homoserine -> Succinate + H+ + Homocysteine  (cytosol)

26. L-Cysteine:oxygen oxidoreductase, EC 1.13.11.20
   O2 + L-Cysteine -> H+ + 3-Sulfinoalanine  (cytosol)

27. O-Succinyl-L-homoserine succinate-lyase (adding cysteine), EC 2.5.1.48, 4.2.99.9
   H2O + O-Succinyl-L-homoserine -> NH3 + Succinate + H+ + 2-Oxobutyrate  (cytosol)

28. O-Acetyl-L-homoserine acetate-lyase (adding methanethiol), EC 2.5.1.49
   H2S2O3 + O-Acetyl-L-homoserine + trdrd -> Acetate + Sulfite + Homocysteine + trdox  (cytosol)

29. L-cysteate bisulfite-lyase (deaminating), EC 4.4.1.25
   H2O + L-Cysteate -> NH3 + Pyruvate + Sulfite  (cytosol)